Alcoholic liver disease - Nomascus leucogenys (northern white-cheeked gibbon)
KEGG pathway nle04936
Organism: Nomascus leucogenys (northern white-cheeked gibbon) (Eukaryotes > Animals > Mammals > Primates)
Genes are placed on KEGG's reference pathway by orthology. The organism may not use every step.
Class: Human Diseases > Endocrine and metabolic disease

Alcoholic liver disease (ALD) refers to the damages to the liver and its functions due to alcohol overconsumption. It ranges from simple steatosis to steatohepatitis, cirrhosis, and even hepatocellular carcinoma. Alcohol consumption promotes liver inflammation by increasing the translocation of gut-derived endotoxins to the portal circulation and activating Kupffer cells to produce TNF-alpha through the LPS/Toll like receptor (TLR) 4 pathways. TNF-alpha induces hepatocellular damage. When alcohol intake is chronic and heavy, steatosis is caused via generation of acetaldehyde, reactive oxygen species (ROS) and ER stress. ROS inhibits key hepatic transcriptional regulators such as AMP-activated kinase (AMPK) and peroxisome proliferator-activated receptor alpha (PPAR-alpha), which are responsible for fatty acid oxidation and export via ACC and CPT-1. The blockade of AMPK also leads to overexpression of SREBP-1, resulting in an increase of de novo lipogenesis. Moreover, excessive intracellular ROS production induced by ethanol and its metabolite have a critical role in ethanol-induced apoptosis, which may be the critical process in the exacerbation of ALD. It is inferred that the apoptotic signal derived from ROS that was produced by NOX, is mainly transduced through the JNK and p38 MAPK pathways.

Interactions and regulation (reference wiring, genes placed by orthology):
* C2 activates C3.
* C3 activates C3AR1.
* C3AR1 indirectly activates NFKB1/RELA.
* NFKB1/RELA has lost its interaction with NFKBIA.
* NFKB1/RELA induces expression of TNF, IL1B, IL6, IL12A/100579267 [IL12B]/115837257 [IL12B] and CXCL8.
* 100596445 [C4] activates C3.
* C5 activates C5AR1.
* C5AR1 indirectly activates NFKB1/RELA.
* CD14 activates TLR4.
* TLR4 activates the complex of MYD88 + TIRAP.
* Ethanol activates C1QA/C1QB/C1QC.
* Ethanol indirectly activates IL17A.
* IL17A activates the complex of IL17RA + IL17RC.
* The complex of IL17RA + IL17RC indirectly activates NFKBIA.
* The complex of LY96 + TLR4 activates TICAM1.
* TICAM1 activates the complex of TRAF3 + TRAF6.
* MYD88 activates the complex of IRAK1 + IRAK4.
* The complex of IRAK1 + IRAK4 activates TRAF6.
* TRAF6 activates the complex of MAP3K7 + TAB1 + TAB2.
* The complex of MAP3K7 + TAB1 + TAB2 activates CHUK/IKBKB/IKBKG by phosphorylation.
* CHUK/IKBKB/IKBKG phosphorylates NFKBIA.
* TRAF3 activates the complex of TBK1 + IKBKE.
* The complex of TBK1 + IKBKE activates IRF3 by phosphorylation.
* IRF3 induces expression of IFNA6 group (IFNA6, IFNA8, IFNA2, 100597957 [IFNA], 100597288 [IFNA], 100596946 [IFNA], 100598307 [IFNA], 100595932 [IFNA], 100594907 [IFNA], 100597620 [IFNA]) and IFNB1.
* NFKB1/RELA induces expression of CXCL2/CXCL3/CXCL1.
* FASLG activates FAS.
* FAS activates FADD.
* FADD activates CASP8.
* CASP8 activates CASP3.
* TNF activates TNFRSF1A.
* TNFRSF1A activates the complex of FADD + TRADD and the complex of RIPK1 + TRADD.
* TNFRSF1A indirectly activates SREBF1.
* The complex of FADD + TRADD activates CASP8.
* The complex of RIPK1 + TRADD activates the complex of MAP3K7 + TAB3 + TAB2.
* The complex of MAP3K7 + TAB3 + TAB2 activates CHUK/IKBKB/IKBKG by phosphorylation.
* SREBF1 indirectly activates SREBF1.
* SREBF1 induces expression of FASN/100596750 [FASN], ACACA, SCD/SCD5 and LPIN2/LPIN3/LPIN1.
* TRA2B/TRA2A activates LPIN2/LPIN3/LPIN1.
* LPIN2/LPIN3/LPIN1 activates the complex of PPARA + PPARGC1A.
* LPIN2/LPIN3/LPIN1 inhibits SREBF1.
* The complex of PPARA + PPARGC1A induces expression of CPT1A, ACADVL, ACADM, ACOX3/ACOX1 and FABP1.
* ADIPOQ activates ADIPOR2/ADIPOR1.
* ADIPOR2/ADIPOR1 indirectly activates Calcium cation.
* Calcium cation activates CAMKK2.
* CAMKK2 activates PRKAA2 group (PRKAA2, PRKAA1, PRKAB1, PRKAB2, PRKAG2, PRKAG1, PRKAG3) by phosphorylation.
* PRKAA2 group activates PPARGC1A and MLYCD by phosphorylation.
* PRKAA2 group inhibits ACACB and ACACA by phosphorylation.
* PRKAA2 group activates NAD+.
* PRKAA2 group indirectly inhibits SREBF1.
* NAD+ activates SIRT1.
* Ethanol indirectly inhibits ADIPOR2/ADIPOR1 and PRKAA2 group.
* Ethanol activates NOX4.
* NOX4 activates Reactive oxygen species.
* Reactive oxygen species inhibits AKT3/AKT2/AKT1.
* Reactive oxygen species activates MAP3K5, MAP2K3/MAP2K6 and MAP3K14.
* MAP3K5 activates MAP2K4/MAP2K7.
* MAP2K4/MAP2K7 activates MAPK9/MAPK8/MAPK10 by phosphorylation.
* AKT3/AKT2/AKT1 activates CTNNB1 by phosphorylation.
* AKT3/AKT2/AKT1 inhibits GSK3B by phosphorylation.
* GSK3B inhibits CTNNB1 by phosphorylation.
* CTNNB1 activates TCF7 group (TCF7, TCF7L1, TCF7L2, LEF1).
* TCF7 group induces expression of CCND1.
* MAP2K3/MAP2K6 activates MAPK13/MAPK14/MAPK11.
* MAP3K14 activates CHUK/IKBKB/IKBKG.
* NFKBIA has lost its interaction with RELA/NFKB1.
* Acetaldehyde indirectly inhibits PRKAA2 group.
* Malonyl-CoA inhibits CPT1A/CPT1B.
* Reactive oxygen species indirectly inhibits PRKAA2 group.

Genes:
* C1QA (100606692): complement C1q subcomponent subunit A [K03986]
* C1QB (100607840): complement C1q subcomponent subunit B [K03987]
* C1QC (100607041): complement C1q subcomponent subunit C isoform X1 [K03988]
* C2 (100606928): complement C2 isoform X1 [K01332; EC 3.4.21.43]
* 100596445: complement C4-B isoform X2 [K03989]
* C3 (100598784): complement C3 [K03990]
* C3AR1 (100588722): C3a anaphylatoxin chemotactic receptor [K04009]
* C5 (100606437): complement C5 isoform X2 [K03994]
* C5AR1 (100589337): C5a anaphylatoxin chemotactic receptor 1 [K04010]
* LBP (100579295): lipopolysaccharide-binding protein [K05399]
* CD14 (100605324): monocyte differentiation antigen CD14 [K04391]
* LY96 (100600389): lymphocyte antigen 96 [K05400]
* TLR4 (100601154): toll-like receptor 4 isoform X1 [K10160]
* TIRAP (100601986): toll/interleukin-1 receptor domain-containing adapter protein isoform X2 [K05403]
* MYD88 (100598173): myeloid differentiation primary response protein MyD88 isoform X2 [K04729]
* IRAK4 (100602648): interleukin-1 receptor-associated kinase 4 isoform X2 [K04733; EC 2.7.11.1]
* IRAK1 (100588136): interleukin-1 receptor-associated kinase 1 isoform X1 [K04730; EC 2.7.11.1]
* TRAF6 (100595327): TNF receptor-associated factor 6 isoform X1 [K03175; EC 2.3.2.27]
* TAB1 (100587157): TGF-beta-activated kinase 1 and MAP3K7-binding protein 1 [K04403]
* TAB2 (100597932): TGF-beta-activated kinase 1 and MAP3K7-binding protein 2 [K04404]
* MAP3K7 (100596471): mitogen-activated protein kinase kinase kinase 7 isoform X1 [K04427; EC 2.7.11.25]
* CHUK (100596225): inhibitor of nuclear factor kappa-B kinase subunit alpha isoform X1 [K04467; EC 2.7.11.10]
* IKBKB (100588081): inhibitor of nuclear factor kappa-B kinase subunit beta isoform X1 [K07209; EC 2.7.11.10]
* IKBKG (100603768): NF-kappa-B essential modulator isoform X1 [K07210]
* NFKBIA (100599351): NF-kappa-B inhibitor alpha [K04734]
* RELA (100588439): transcription factor p65 [K04735]
* NFKB1 (100581655): nuclear factor NF-kappa-B p105 subunit isoform X1 [K02580]
* TNF (100583968): tumor necrosis factor [K03156]
* IL1B (100587357): interleukin-1 beta [K04519]
* IL6 (100586527): interleukin-6 isoform X2 [K05405]
* IL12A (100603245): interleukin-12 subunit alpha isoform X1 [K05406]
* 100579267: interleukin-12 subunit beta [K05425]
* 115837257: interleukin-12 subunit beta-like [K05425]
* CXCL8 (100586157): interleukin-8 [K10030]
* TICAM1 (100588929): TIR domain-containing adapter molecule 1 [K05842]
* TRAF3 (100606382): TNF receptor-associated factor 3 isoform X1 [K03174]
* IKBKE (100605137): inhibitor of nuclear factor kappa-B kinase subunit epsilon [K07211; EC 2.7.11.10]
* TBK1 (100582856): serine/threonine-protein kinase TBK1 [K05410; EC 2.7.11.10]
* IRF3 (100603099): interferon regulatory factor 3 isoform X1 [K05411]
* 100597957: interferon alpha-10-like [K05414]
* IFNA6 (100596272): interferon alpha-6 [K05414]
* IFNA8 (100595254): interferon alpha-8 [K05414]
* 100597288: interferon alpha-14 [K05414]
* 100596946: interferon alpha-5 [K05414]
* 100598307: interferon alpha-10 [K05414]
* 100595932: interferon alpha-1/13 [K05414]
* 100594907: interferon alpha-1/13 [K05414]
* 100597620: interferon alpha-4 [K05414]
* IFNA2 (100595585): interferon alpha-2 [K05414]
* IFNB1 (100598986): interferon beta [K05415]
* IL17A (100589095): interleukin-17A [K05489]
* IL17RA (100592393): interleukin-17 receptor A [K05164]
* IL17RC (100606902): interleukin-17 receptor C isoform X1 [K05166]
* CXCL2 (100592551): C-X-C motif chemokine 2 isoform X2 [K05505]
* CXCL3 (100588392): C-X-C motif chemokine 3 [K05505]
* CXCL1 (100591876): growth-regulated alpha protein [K05505]
* FASLG (100597719): tumor necrosis factor ligand superfamily member 6 isoform X1 [K04389]
* FAS (100580318): tumor necrosis factor receptor superfamily member 6 isoform X1 [K04390]
* FADD (100607557): FAS-associated death domain protein [K02373]
* TNFRSF1A (100581749): tumor necrosis factor receptor superfamily member 1A isoform X4 [K03158]
* TRADD (100607674): tumor necrosis factor receptor type 1-associated DEATH domain protein isoform X1 [K03171]
* CASP8 (100586183): caspase-8 isoform X1 [K04398; EC 3.4.22.61]
* CASP3 (100585064): caspase-3 isoform X3 [K02187; EC 3.4.22.56]
* RIPK1 (100599272): receptor-interacting serine/threonine-protein kinase 1 isoform X1 [K02861; EC 2.7.11.1]
* TAB3 (100580022): TGF-beta-activated kinase 1 and MAP3K7-binding protein 3 isoform X1 [K12793]
* SREBF1 (100591724): sterol regulatory element-binding protein 1 isoform X3 [K07197]
* FASN (100597701): fatty acid synthase [K00665; EC 2.3.1.85]
* 100596750: LOW QUALITY PROTEIN: fatty acid synthase-like [K00665; EC 2.3.1.85]
* ACACA (100588574): acetyl-CoA carboxylase 1 isoform X1 [K11262; EC 6.4.1.2, 6.3.4.14, 2.1.3.15]
* SCD (100602453): acyl-CoA desaturase [K00507; EC 1.14.19.1]
* SCD5 (100599363): stearoyl-CoA desaturase 5 [K00507; EC 1.14.19.1]
* LPIN2 (100584244): phosphatidate phosphatase LPIN2 [K15728; EC 3.1.3.4]
* LPIN3 (100585975): phosphatidate phosphatase LPIN3 isoform X1 [K15728; EC 3.1.3.4]
* LPIN1 (100586976): phosphatidate phosphatase LPIN1 isoform X6 [K15728; EC 3.1.3.4]
* SIRT1 (100605499): NAD-dependent protein deacetylase sirtuin-1 isoform X1 [K11411; EC 2.3.1.286]
* TRA2B (100591812): transformer-2 protein homolog beta isoform X1 [K12897]
* TRA2A (100603557): transformer-2 protein homolog alpha isoform X1 [K12897]
* ADIPOQ (100599297): adiponectin [K07296]
* ADIPOR2 (100598273): adiponectin receptor protein 2 isoform X1 [K07297]
* ADIPOR1 (100596078): adiponectin receptor protein 1 [K07297]
* CAMKK2 (100590503): calcium/calmodulin-dependent protein kinase kinase 2 isoform X1 [K07359; EC 2.7.11.17]
* PRKAA2 (100582042): 5'-AMP-activated protein kinase catalytic subunit alpha-2 isoform X1 [K07198; EC 2.7.11.31]
* PRKAA1 (100595096): 5'-AMP-activated protein kinase catalytic subunit alpha-1 isoform X1 [K07198; EC 2.7.11.31]
* PRKAB1 (100600676): 5'-AMP-activated protein kinase subunit beta-1 [K07199]
* PRKAB2 (100597131): 5'-AMP-activated protein kinase subunit beta-2 [K07199]
* PRKAG2 (100598921): 5'-AMP-activated protein kinase subunit gamma-2 isoform X3 [K07200]
* PRKAG1 (100607037): 5'-AMP-activated protein kinase subunit gamma-1 [K07200]
* PRKAG3 (100606474): 5'-AMP-activated protein kinase subunit gamma-3 [K07200]
* FOXO1 (100594615): forkhead box protein O1 [K07201]
* FOXO3 (100600519): forkhead box protein O3 [K09408]
* PPARGC1A (100589460): peroxisome proliferator-activated receptor gamma coactivator 1-alpha isoform X1 [K07202]
* PPARA (100602258): peroxisome proliferator-activated receptor alpha isoform X1 [K07294]
* CPT1A (100588984): carnitine O-palmitoyltransferase 1, liver isoform [K08765; EC 2.3.1.21]
* ACADVL (100585921): very long-chain specific acyl-CoA dehydrogenase, mitochondrial isoform X1 [K09479; EC 1.3.8.9]
* ACADM (100600902): medium-chain specific acyl-CoA dehydrogenase, mitochondrial isoform X1 [K00249; EC 1.3.8.7]
* ACOX3 (100590927): peroxisomal acyl-coenzyme A oxidase 3 isoform X1 [K00232; EC 1.3.3.6]
* ACOX1 (100595934): peroxisomal acyl-coenzyme A oxidase 1 isoform X1 [K00232; EC 1.3.3.6]
* FABP1 (100588400): fatty acid-binding protein, liver [K08750]
* ADH7 (100589222): alcohol dehydrogenase class 4 mu/sigma chain isoform X2 [K13951; EC 1.1.1.1]
* ADH1B (100590471): all-trans-retinol dehydrogenase [NAD(+)] ADH1B [K13951; EC 1.1.1.1]
* 100590137: alcohol dehydrogenase 1A [K13951; EC 1.1.1.1]
* 100589790: alcohol dehydrogenase 1C [K13951; EC 1.1.1.1]
* ADH4 (100591370): all-trans-retinol dehydrogenase [NAD(+)] ADH4 isoform X2 [K13980; EC 1.1.1.1]
* ADH5 (100592499): alcohol dehydrogenase class-3 [K00121; EC 1.1.1.284, 1.1.1.1]
* ADH6 (100590814): alcohol dehydrogenase 6 [K13952; EC 1.1.1.1]
* ALDH1B1 (105740299): aldehyde dehydrogenase X, mitochondrial [K00128; EC 1.2.1.3]
* ALDH3A2 (100591071): aldehyde dehydrogenase family 3 member A2 isoform X1 [K00128; EC 1.2.1.3]
* ALDH2 (100601660): aldehyde dehydrogenase, mitochondrial [K00128; EC 1.2.1.3]
* 115834355: LOW QUALITY PROTEIN: aldehyde dehydrogenase, mitochondrial-like [K00128; EC 1.2.1.3]
* 115833843: LOW QUALITY PROTEIN: aldehyde dehydrogenase, mitochondrial-like [K00128; EC 1.2.1.3]
* ALDH7A1 (100583462): alpha-aminoadipic semialdehyde dehydrogenase [K14085; EC 1.2.1.31, 1.2.1.8, 1.2.1.3]
* ALDH9A1 (100594899): 4-trimethylaminobutyraldehyde dehydrogenase [K00149; EC 1.2.1.47, 1.2.1.3]
* CYP2E1 (100594173): cytochrome P450 2E1 [K07415; EC 1.14.14.-]
* ACACB (100606756): acetyl-CoA carboxylase 2 isoform X1 [K01946; EC 6.4.1.2, 6.3.4.14, 2.1.3.15]
* MLYCD (100590554): malonyl-CoA decarboxylase, mitochondrial [K01578; EC 4.1.1.9]
* CPT1B (100591075): carnitine O-palmitoyltransferase 1, muscle isoform [K19523; EC 2.3.1.21]
* NOX4 (100592693): NADPH oxidase 4 isoform X2 [K21423; EC 1.6.3.-]
* AKT3 (100604331): RAC-gamma serine/threonine-protein kinase isoform X1 [K04456; EC 2.7.11.1]
* AKT2 (100587864): RAC-beta serine/threonine-protein kinase isoform X1 [K04456; EC 2.7.11.1]
* AKT1 (100587109): RAC-alpha serine/threonine-protein kinase [K04456; EC 2.7.11.1]
* GSK3B (100606885): glycogen synthase kinase-3 beta isoform X1 [K03083; EC 2.7.11.26]
* CTNNB1 (100583002): catenin beta-1 isoform X1 [K02105]
* TCF7 (100595737): LOW QUALITY PROTEIN: transcription factor 7 [K02620]
* TCF7L1 (100601518): transcription factor 7-like 1 [K04490]
* TCF7L2 (100605701): transcription factor 7-like 2 isoform X1 [K04491]
* LEF1 (100593051): lymphoid enhancer-binding factor 1 isoform X3 [K04492]
* CCND1 (100605736): G1/S-specific cyclin-D1 [K04503]
* MAP3K5 (100587332): mitogen-activated protein kinase kinase kinase 5 isoform X1 [K04426; EC 2.7.11.25]
* MAP2K4 (100587718): dual specificity mitogen-activated protein kinase kinase 4 isoform X1 [K04430; EC 2.7.12.2]
* MAP2K7 (100587140): dual specificity mitogen-activated protein kinase kinase 7 isoform X1 [K04431; EC 2.7.12.2]
* MAPK9 (100581677): mitogen-activated protein kinase 9 isoform X1 [K04440; EC 2.7.11.24]
* MAPK8 (100605285): mitogen-activated protein kinase 8 isoform X1 [K04440; EC 2.7.11.24]
* MAPK10 (100602081): mitogen-activated protein kinase 10 isoform X2 [K04440; EC 2.7.11.24]
* MAP2K3 (100588703): dual specificity mitogen-activated protein kinase kinase 3 isoform X1 [K04432; EC 2.7.12.2]
* MAP2K6 (100591256): dual specificity mitogen-activated protein kinase kinase 6 isoform X1 [K04433; EC 2.7.12.2]
* MAPK13 (100595369): mitogen-activated protein kinase 13 isoform X2 [K04441; EC 2.7.11.24]
* MAPK14 (100600225): mitogen-activated protein kinase 14 isoform X1 [K04441; EC 2.7.11.24]
* MAPK11 (100580599): mitogen-activated protein kinase 11 isoform X5 [K04441; EC 2.7.11.24]
* MAP3K14 (100600394): mitogen-activated protein kinase kinase kinase 14 isoform X2 [K04466; EC 2.7.11.25]

Compounds on the reference map, across all species:
NAD+; NADPH; NADP+; Acetyl-CoA; Acetate; Acyl-CoA; Calcium cation; Malonyl-CoA; Acetaldehyde; Ethanol; Reactive oxygen species

Related pathways:
* Fatty acid biosynthesis; Fatty acid degradation; Biosynthesis of unsaturated fatty acids; Spliceosome; MAPK signaling pathway; NF-kappa B signaling pathway; AMPK signaling pathway; Apoptosis; Wnt signaling pathway; Complement and coagulation cascades; Toll-like receptor signaling pathway; IL-17 signaling pathway; TNF signaling pathway; Adipocytokine signaling pathway; Alcoholism; Hepatocellular carcinoma
